molybdenum cofactor biosynthesis in Photobacterium phosphoreum
Subsystem of Photobacterium_phosphoreum_MAG_02_testmultiplegenomes (TheMEMOLab/SalmonMicrobialGenomeAtlas_SMGA), a genome-scale metabolic model of Photobacterium phosphoreum. It holds 6 reactions and 8 genes.
The model file names no subsystems; reactions are grouped by the subsystem or pathway that their identifiers have in BiGG, VMH, KEGG or MetaCyc, so a group may be only a fragment of its pathway.

reaction | equation | compartment | EC | gene rule | PMID
R_rxn16574: ATP molybdopterin adenylyltransferase | ATP + M02488 <=> Diphosphate + 5'-O-{[({[(5aR,8R,9aR)-2-amino-4-oxo-6-sulfanyl-7-sulfido-3,5,5a,8,9a,10-hexahydro-4H-pyrano[3,2-g]pteridin-8-yl]methoxy}phosphinato)oxy]phosphinato}adenosine | cytosol | 2.7.7.75 | Photobacterium_phosphoreum_MAG_02__testmultiplegenomes.RAST.CDS.2484 | -
R_rxn16583: adenylyl molybdopterin molybdate molybdate transferase AMP forming | H+ + 5'-O-{[({[(5aR,8R,9aR)-2-amino-4-oxo-6-sulfanyl-7-sulfido-3,5,5a,8,9a,10-hexahydro-4H-pyrano[3,2-g]pteridin-8-yl]methoxy}phosphinato)oxy]phosphinato}adenosine + Molybdate => H2O + AMP + Mo-molybdopterin | cytosol | 2.10.1.1 | Photobacterium_phosphoreum_MAG_02__testmultiplegenomes.RAST.CDS.4823 or Photobacterium_phosphoreum_MAG_02__testmultiplegenomes.RAST.CDS.3641 | -
R_rxn21729: adenylyltransferase and sulfurtransferase MOCS3 | Diphosphate + Carboxyadenylated-MPT-synthases => ATP + cpd27484 | cytosol | 2.7.7.80 | Photobacterium_phosphoreum_MAG_02__testmultiplegenomes.RAST.CDS.4824 or Photobacterium_phosphoreum_MAG_02__testmultiplegenomes.RAST.CDS.3514 | -
R_rxn24830: thiocarboxylated molybdopterin synthase cyclic pyranopterin monophosphate sulfurtransferase | M02488 + 2 cpd27484 => H2O + 8-amino-2,12,12-trihydroxy-4,4a,5a,6,9,10,11,11a,12,12a-decahydro-[1,3,2]dioxaphosphinino[4',5':5,6]pyrano[3,2-g]pteridine 2-oxide + 2 Thiocarboxylated-MPT-synthases | cytosol | 2.8.1.12 | Photobacterium_phosphoreum_MAG_02__testmultiplegenomes.RAST.CDS.4233 | -
R_rxn45996 | H2O + (8S)-3',8-cyclo-7,8-dihydroguanosine 5'-triphosphate <=> Diphosphate + 8-amino-2,12,12-trihydroxy-4,4a,5a,6,9,10,11,11a,12,12a-decahydro-[1,3,2]dioxaphosphinino[4',5':5,6]pyrano[3,2-g]pteridine 2-oxide | cytosol | 4.6.1.17 | Photobacterium_phosphoreum_MAG_02__testmultiplegenomes.RAST.CDS.4235 | -
R_rxn45425 | S-Adenosyl-L-methionine + GTP + A(H2) <=> H+ + L-Methionine + 5'-Deoxyadenosine + an oxidized electron carrier + (8S)-3',8-cyclo-7,8-dihydroguanosine 5'-triphosphate | cytosol | 4.1.99.22 | Photobacterium_phosphoreum_MAG_02__testmultiplegenomes.RAST.CDS.4236 | -